EMBL GEMs Rhizobium favelukesii LPU83: Galactose metabolism
Organism: Rhizobium favelukesii LPU83
3 reactions and 1 gene.
The model file names no subsystems; reactions are grouped by the subsystem or pathway that their identifiers have in BiGG, VMH, KEGG or MetaCyc, so a group may be only a fragment of its pathway.

reaction | equation | compartment | EC | gene rule | PMID
GALT: Galactose 1 phosphate uridylyltransferase | Alpha-D-Galactose 1-phosphate + H+ + UTP ⇌ Diphosphate + UDPgalactose | cytosol | 2.7.7.64 | - | -
GLCAASE3: Beta-glucuronidase (tryptophanyl) | H2O + Tryptophanyl-beta-D-glucuronide → D-Glucuronate + H+ + L-Tryptophan | cytosol | - | WP_024314957.1 | -
GLCURT: Glucuronosyltransferase (tryptophanyl) | L-Tryptophan + UDP-D-glucuronate ⇌ UDP + Tryptophanyl-beta-D-glucuronide | cytosol | - | - | -